AMP biosynthesis via salvage pathway in Bartonella australis AUST/NH1

Class: Purine metabolism. Proteins placed by automatic annotation (unreviewed entries).

Sub-pathway: AMP from ADP
Step 1 of 1: adenylate kinase (EC 2.7.4.3). Genes: adk (BAnh1_07620, M1PDH3)
  AMP + ATP = 2 ADP [RHEA:12973]
